Protein export - Helicobacter gastrofelis
KEGG pathway hga03060
Organism: Helicobacter gastrofelis (Prokaryotes > Bacteria > Campylobacterota > Helicobacter)
Projected from a reference pathway through KEGG orthologs, so not all of it need apply to this organism.
Only part of this genome's gene assignments is listed here.
Class: Genetic Information Processing > Folding, sorting and degradation

## Genes
* secA (NHP190012_13320): preprotein translocase subunit SecA [K03070; EC 7.4.2.8]
* secE (NHP190012_14240): preprotein translocase subunit SecE [K03073]
* secF (NHP190012_00210): preprotein translocase subunit SecF [K03074]
* secY (NHP190012_15860): preprotein translocase subunit SecY [K03076]
* lepB (NHP190012_03150): signal peptidase I [K03100; EC 3.4.21.89]
* lspA (NHP190012_13450): signal peptidase II [K03101; EC 3.4.23.36]
* ffh (NHP190012_00490): signal recognition particle subunit SRP54 [K03106; EC 3.6.5.4]
* ftsY (NHP190012_10130): fused signal recognition particle receptor [K03110]
* tatB (NHP190012_06100): sec-independent protein translocase protein TatB [K03117]
* tatC (NHP190012_06110): sec-independent protein translocase protein TatC [K03118]
* yajC (NHP190012_00190): preprotein translocase subunit YajC [K03210]
* yidC (NHP190012_05280): YidC/Oxa1 family membrane protein insertase [K03217]
